LOC105178467 targets
Sesamum indicum, PlantRegMap

Method: promoter scan with the factor's binding motif, no further support

Genes with the motif in their promoter (691):
LOC105165729, LOC105167863, LOC105163446, LOC105177823, LOC105173872, LOC105162186, LOC105176061, LOC105159152, LOC105168460, LOC105169056, LOC105164615, LOC105175812, LOC105164828, LOC105155228, LOC105168396, LOC105164870, LOC105167909, LOC105163712, LOC105160599, LOC105166652, LOC105174601, LOC105159228, LOC105161744, TRNAM-CAU, LOC105167736,
LOC105175601, LOC105176724, LOC105171590, LOC105165070, LOC105168297, LOC105167151, LOC105170259, LOC105172193, LOC105178196, LOC105176801, LOC105175520, LOC105162871, LOC105176447, LOC105165210, LOC105171771, LOC105164879, LOC105171628, LOC105157127, LOC105168362, LOC105167692, LOC105175335, LOC105165131, LOC105170824, LOC105176904, LOC105164666,
LOC105164699, LOC105174043, LOC105164355, LOC105174112, LOC105173809, LOC105177660, LOC105168246, LOC105173897, LOC105165408, LOC105157226, LOC105155261, LOC105165688, LOC105157134, LOC105155179, LOC105169816, LOC105180174, LOC105173810, LOC105176553, LOC105175411, LOC105176625, LOC105168012, LOC105179337, LOC105169719, LOC105175668, LOC105173840,
LOC105173383, LOC105160590, LOC105170809, LOC105171977, LOC105159578, LOC105166503, LOC105176109, LOC105177695, LOC105161941, LOC105165383, LOC105166878, LOC105177057, LOC105177803, LOC105165415, LOC105172701, LOC105160863, LOC105175040, LOC105158956, LOC105169680, LOC105172303, LOC105157337, LOC105167947, LOC105159489, LOC105165133, LOC105170413,
LOC105160634, LOC105158233, LOC105176307, LOC105161538, LOC105167514, LOC105156093, LOC105173939, LOC105166640, LOC105157161, LOC105172269, LOC105167439, LOC105173728, LOC105177935, LOC105164681, LOC105164160, LOC105167418, LOC105161449, LOC105158150, LOC105161623, LOC105170663, LOC105164923, LOC105174276, LOC105156373, LOC105175362, LOC105166645,
LOC105170122, LOC105167078, LOC105177686, LOC105169359, LOC105162939, LOC105161805, LOC105173223, LOC105167337, LOC105155672, LOC105157001, LOC105160422, LOC105170842, LOC105155573, LOC105176632, LOC105162473, LOC105161371, LOC105168938, LOC105179047, LOC105175553, LOC105169922, LOC105165513, LOC105159953, LOC105171993, LOC105164537, LOC105162133,
LOC105170195, LOC105167275, LOC105168428, LOC105175757, LOC105177892, LOC105162949, LOC105172804, LOC105176271, LOC105171668, LOC105166730, LOC105170494, LOC105157013, LOC105162446, LOC105178730, LOC105173746, LOC105163596, LOC105174868, LOC105156067, LOC105170769, LOC105161852, LOC105156933, LOC105175975, LOC105167584, LOC105159478, TRNAR-ACG,
LOC105165550, LOC105172367, LOC105157237, LOC105173934, LOC105159486, LOC105178603, LOC105167405, LOC105170804, LOC105163508, LOC105169162, LOC105158534, LOC105172084, LOC105170321, LOC105169302, LOC105179784, LOC105160412, LOC105161500, LOC105179117, LOC105174188, LOC105162744, LOC105170627, LOC105180360, LOC105164823, LOC105164279, LOC105162524,
LOC105158234, LOC105156965, LOC105178225, LOC105162389, LOC105163646, LOC105172088, LOC105175762, LOC105172140, TRNAC-GCA, LOC105176142, LOC105171280, LOC105174952, LOC105160714, LOC105177552, LOC105176269, LOC105175110, LOC105170724, LOC105172788, LOC105168369, LOC105172870, LOC105173987, LOC105169282, LOC105177786, LOC105157266, LOC105176133,
LOC105163088, LOC105168332, LOC105161887, LOC105176002, LOC105168176, LOC105170586, LOC105178353, LOC105163419, LOC105157058, tRNA-His, LOC105163408, LOC105170660, LOC105168919, LOC105164005, LOC105179893, LOC105158077, LOC105167756, LOC105161452, LOC105174850, LOC105180201, LOC105178106, LOC105160466, LOC105160818, LOC105164066, LOC105174808,
LOC105172289, LOC105168963, LOC105171249, LOC105163170, LOC105172155, LOC105177461, LOC105173323, LOC105164710, LOC105156090, LOC105155433, LOC105158098, LOC105164317, LOC105157368, LOC105158884, LOC105177779, LOC105170093, LOC105177379, LOC105180340, LOC105162145, LOC105162413, LOC105173221, LOC105165604, LOC105177406, LOC105160598, LOC105179427,
LOC105165765, LOC105178189, LOC105162414, LOC105163077, LOC105162715, LOC105177273, LOC105168511, LOC105166318, LOC105170805, LOC105169348, LOC105158100, LOC105172657, LOC105160561, LOC105172566, LOC105166400, LOC105163434, LOC105159862, LOC105176715, LOC105176104, LOC105172028, LOC105176944, LOC105170989, LOC105164921, LOC105160036, LOC105178508,
LOC105163099, LOC105165014, LOC105162906, LOC105159501, LOC105176455, LOC105160198, LOC105166170, LOC105160589, LOC105156903, LOC105162209, LOC105176805, LOC105164760, LOC105173832, LOC105160343, LOC105164174, LOC105164216, LOC105166370, LOC105157971, LOC105166412, LOC105179902, LOC105164054, LOC105176203, LOC105178986, LOC105157849, LOC105166883,
LOC105168586, LOC105170032, LOC105155679, LOC105160625, LOC105176876, LOC105175635, LOC105161864, LOC105162896, LOC105170498, TRNAE-CUC, LOC105166454, LOC105172644, LOC105156577, TRNAL-AAG, LOC105177183, LOC105166717, LOC105174325, LOC105171866, LOC105164665, LOC105155397, LOC105173695, LOC105179491, LOC105158559, LOC105173249, LOC105162518,
LOC105178433, LOC105162418, LOC105174827, LOC105165389, LOC105171787, LOC105178758, LOC105170802, LOC105157334, LOC105169898, TRNAW-CCA, LOC105164329, LOC105179003, LOC105160789, LOC105174329, LOC105158816, LOC105168683, LOC105175174, LOC105159536, LOC105156033, LOC105172348, LOC105160913, LOC105155854, LOC105155578, LOC105176989, LOC105177568,
LOC105165174, LOC105156894, LOC105164533, LOC105169443, TRNAA-AGC, LOC105164869, LOC105167912, LOC105169852, LOC105155593, LOC105177076, LOC105161039, LOC105157749, LOC105158477, LOC105167381, LOC105175970, LOC105178490, LOC105155193, LOC105171257, TRNAV-CAC, LOC105157048, LOC105177455, LOC105159451, LOC105171446, LOC105180273, LOC105164067,
LOC105178774, LOC105164612, LOC105169523, LOC105165058, LOC105177409, LOC105162296, LOC105168583, LOC105176695, LOC105168348, LOC105165028, LOC105170312, LOC105170581, LOC105158776, LOC105178386, LOC105167545, LOC105165679, LOC105166445, LOC105170592, LOC105158214, LOC105156921, LOC105161926, TRNAS-GCU, LOC105156336, LOC105170432, LOC105178186,
LOC105158765, TRNAD-GUC, LOC105168610, LOC105155737, LOC105178862, LOC105177123, LOC105167480, LOC105170881, LOC105156032, LOC105178348, LOC105164840, LOC105166998, LOC105157876, LOC105166146, LOC105158782, LOC105173270, LOC105166694, LOC105177010, LOC105176472, LOC105161734, LOC105157403, LOC105156252, LOC105173335, LOC105155241, TRNAA-UGC,
LOC105166239, LOC105179402, LOC105164708, LOC105158342, LOC105156015, LOC105172281, LOC105167585, LOC105155560, LOC105173697, LOC105164573, LOC105162536, LOC105165414, LOC105163555, LOC105167174, LOC105175224, LOC105173495, LOC105164574, LOC105163852, LOC105170838, LOC105178807, LOC105169791, LOC105164709, LOC105175077, LOC105169915, LOC105164349,
LOC105172950, LOC105163417, LOC105160799, LOC105157579, LOC105159011, LOC105174176, LOC105169917, LOC105163809, LOC105176773, LOC105175656, LOC105170504, LOC105169438, LOC105155853, LOC105156004, LOC105168749, LOC105161437, LOC105180167, LOC105169540, LOC105176610, LOC105168886, LOC105179665, LOC105157117, LOC105160569, LOC105178177, LOC105167023,
LOC105176454, LOC105178510, LOC105167471, LOC105176860, LOC105171051, LOC105170506, LOC105160075, LOC105173276, LOC105176742, LOC105155617, LOC105169614, LOC105173656, LOC105164594, LOC105167067, LOC105162238, LOC105174364, LOC105171467, LOC105173554, LOC105169812, LOC105156768, LOC105177019, LOC105163491, LOC105170559, LOC105175533, LOC105166163,
LOC105169834, LOC105159935, LOC105162628, LOC105161608, LOC105173738, LOC105160861, LOC105162029, LOC105159310, LOC105169676, LOC105179471, LOC105177332, LOC105168824, LOC105158590, LOC105156012, LOC105156235, LOC105179153, LOC105162891, LOC105156621, LOC105157690, LOC105174789, LOC105166122, LOC105164382, LOC105178279, LOC105165288, LOC105178246,
LOC105170364, LOC105164845, LOC105173261, LOC105163684, LOC105178873, LOC105176921, LOC105155746, LOC105170274, LOC105165651, LOC105174313, LOC105166649, LOC105160957, LOC105159468, LOC105178041, LOC105175018, LOC105159727, LOC105171439, LOC105165886, LOC105175440, LOC105179066, LOC105168796, LOC105156304, LOC105170152, LOC105164631, LOC105178660,
LOC105168100, LOC105166779, LOC105159361, LOC105160670, LOC105176436, LOC105167509, LOC105156023, LOC105178716, LOC105179961, LOC105161335, LOC105180036, LOC105164924, LOC105158736, LOC105178656, LOC105178621, LOC105159638, LOC105173505, LOC105179775, LOC105157262, LOC105178405, LOC105176587, LOC105178618, LOC105166264, LOC105171871, LOC105170254,
LOC105163878, LOC105156672, LOC105164598, LOC105162084, LOC105175809, LOC105171797, LOC105172894, LOC105175303, LOC105168946, LOC105165468, LOC105179586, LOC105164610, LOC105179875, LOC105164057, LOC105162411, LOC105159565, LOC105170166, LOC105158572, LOC105167145, LOC105159326, LOC105164597, LOC105156989, LOC105165305, LOC105168750, LOC105166734,
LOC105162882, LOC105159621, LOC105160095, LOC105155876, LOC105160499, LOC105174141, LOC105170626, LOC105156977, LOC105178855, TRNAL-CAG, LOC105168420, LOC105172473, LOC105175942, LOC105161814, LOC105175380, LOC105160197, LOC105171282, LOC105165082, LOC105174310, LOC105171378, LOC105157591, LOC105155701, LOC105174692, LOC105161417, LOC105179277,
LOC105172857, LOC105168844, LOC105159173, LOC105162688, LOC105171532, LOC105157548, LOC105158472, LOC105162506, LOC105176300, LOC105173471, LOC105177307, LOC105165711, LOC105155421, LOC105177145, LOC105177518, LOC105158171, LOC105177671, LOC105171780, LOC105170523, LOC105155378, LOC105168804, LOC105171316, LOC105178742, LOC105155550, LOC105155243,
LOC105163761, LOC105174495, LOC105177626, LOC105179074, LOC105166985, LOC105162082, LOC105174940, LOC105175441, LOC105156028, LOC105166911, LOC105158270, LOC105178699, LOC105160859, LOC105172213, LOC105166364, LOC105160429
